Organism: Streptomyces arboris. Proteins placed by automatic annotation (unreviewed entries).

Sub-pathway: CO(2) and NH(3) from urea (urease route)
Step 1 of 1: urease (EC 3.5.1.5). Genes: ureC (F5983_03265, A0A5N5ESQ0), ureA (F5983_03275, A0A5N5EVM5), ureB (F5983_03270, A0A5N5EYQ5)
  urea + 2 H2O + H(+) = hydrogencarbonate + 2 NH4(+) [RHEA:20557]

Pathway: urea degradation (nitrogen metabolism) in Streptomyces arboris.
